# Degradation of flavonoids - Lichenihabitans sp. PAMC28606
KEGG pathway liz00946
Organism: Lichenihabitans sp. PAMC28606 (Prokaryotes > Bacteria > Alphaproteobacteria > Lichenihabitans)
Genes are placed on KEGG's reference pathway by orthology. The organism may not use every step.
Class: Metabolism > Biosynthesis of other secondary metabolites

## Reactions
* Daidzin => Daidzein. Daidzin + H2O <=> Daidzein + beta-D-Glucose (R13051, EC 3.2.1.21). Catalysed by beta-glucosidase: LGH83_18790.
* Genistin => Genistein. Genistin + H2O <=> Genistein + beta-D-Glucose (R13052, EC 3.2.1.21). Catalysed by beta-glucosidase: LGH83_18790.
* Isoquercitrin => Quercetin. Isoquercitrin + H2O <=> Quercetin + beta-D-Glucose (R13065, EC 3.2.1.21). Catalysed by beta-glucosidase: LGH83_18790.
* Naringenin 7-O-beta-D-glucoside => Naringenin. Naringenin 7-O-beta-D-glucoside + H2O <=> Naringenin + beta-D-Glucose (R13081, EC 3.2.1.21). Catalysed by beta-glucosidase: LGH83_18790.
